Organism: Solanum lycopersicum
Source: MapMan bin assignment (PLAZA 5.0)

Genes assigned to this bin (2):
- LOC101257919 (glucosamine inositolphosphorylceramide transferase 1)
- LOC101266420 (glucosamine inositolphosphorylceramide transferase 1-like)

MapMan bin: Lipid metabolism > sphingolipid biosynthesis > glycosylinositol phosphorylceramide (GIPC) biosynthesis > GIPC N-acetylglucosamine transferase (GINT1)
Identifier: 5.4.14.4
Parent bin: Lipid metabolism > sphingolipid biosynthesis > glycosylinositol phosphorylceramide (GIPC) biosynthesis
